GDP-mannose metabolism

Organism: Chenopodium quinoa
Source: Plant Reactome R-CQI-1119628

Inferred computationally, by protein orthology, from the curated rice pathway; names of forms and residue numbers follow that pathway's proteins.

Part of: Carbohydrate metabolism

Steps in order:

Step 1: Mannokinase
Reaction: Man + ATP => Man6P + ADP
Location: cytosol
Catalyst: AUR62000163, mannokinase activity (EC 2.7.1.7)
Where:
  Man = D-mannopyranose
  Man6P = D-mannopyranose 6-phosphate(2-)
Leads to: step 3, step 2
Leads on, in another pathway, to: mannose-6-phosphate->fructose-6-phosphate (in Mannose degradation)

Step 2: Conversion of F6P to M6P
Reaction: Fru(6)P => Man6P
Location: cytosol
Catalyst: Homologues of mannose-6-phosphate isomerase, mannose-6-phosphate isomerase activity (EC 5.3.1.8)
Where:
  Fru(6)P = beta-D-fructofuranose 6-phosphate(2-)
  Homologues of mannose-6-phosphate isomerase = any of LOC110728215, LOC110720393
Follows, from another pathway: Conversion of G6P to F6P (in Ascorbate biosynthesis)
Leads to: step 3

Step 3: Conversion of M6P to M1P
Reaction: Man6P => alpha-D-mannose 1-phosphate
Location: cytosol
Catalyst: LOC110703619, phosphomannomutase activity (EC 5.4.2.8)
Leads on, in another pathway, to: Conversion of M1P to GDP-mannose (in Ascorbate biosynthesis)

Participating genes (4): AUR62000163, LOC110703619, LOC110720393, LOC110728215